Organism: Salvia bowleyana
Source: MapMan bin assignment (PLAZA 5.0)

Genes assigned to this bin (1):
- SalBow4G1335

MapMan bin: External stimuli response > symbiont > arbuscule branching > transcription factor (RAD1)
Identifier: 26.10.2.3
Parent bin: External stimuli response > symbiont > arbuscule branching
